Organism: Solanum lycopersicum
Source: MapMan bin assignment (PLAZA 5.0)

Genes assigned to this bin (1):
- LOC101261162 (sec-independent protein translocase protein TATA, chloroplastic)

MapMan bin: Protein translocation > chloroplast > thylakoid membrane Tat translocation system > component Tha4
Identifier: 23.1.6.2
Parent bin: Protein translocation > chloroplast > thylakoid membrane Tat translocation system
